MapMan bin: Nutrient uptake > nitrogen assimilation > nitrate uptake system > nitrate-CPK-NLP signalling network > transcription factor (NLP6/7)
Species: Schrenkiella parvula
Database: MapMan bin assignment (PLAZA 5.0)
Identifier: 25.1.2.4.2
Parent bin: Nutrient uptake > nitrogen assimilation > nitrate uptake system > nitrate-CPK-NLP signalling network

Genes assigned to this bin (2):
- Sp2g00220
- Sp7g21990
